Methylamine degradation in Sphingobium cloacae

Class: One-carbon metabolism. Proteins placed by automatic annotation (unreviewed entries).

Other members. Genes: SCLO_1010940 (A0A1E1F0V2)
